# Chromatin organisation > nucleosome remodeling > other chromatin remodeling activities > SMARCAL1-like group

Organism: Physcomitrium patens
Source: MapMan bin assignment (PLAZA 5.0)

Chromatin organisation > nucleosome remodeling > other chromatin remodeling activities > SMARCAL1-like group > chromatin remodeling factor (SMARCAL1) (3):
LOC112293494, Pp3c1_13300, Pp3c1_13308

Identifier: 12.4.8.4
Parent bin: Chromatin organisation > nucleosome remodeling > other chromatin remodeling activities
Child terms with annotated genes: Chromatin organisation > nucleosome remodeling > other chromatin remodeling activities > SMARCAL1-like group > chromatin remodeling factor (SMARCAL1) (3)
